Organism: Amanita muscaria Koide BX008. Proteins placed by automatic annotation (unreviewed entries).

Sub-pathway: N-acetyl-alpha-D-glucosamine 1-phosphate from alpha-D-glucosamine 6-phosphate (route I)
Step 1 of 2: glucosamine-phosphate N-acetyltransferase (EC 2.3.1.4). Genes: M378DRAFT_18297 (A0A0C2W1R7)
  D-glucosamine 6-phosphate + acetyl-CoA = N-acetyl-D-glucosamine 6-phosphate + CoA + H(+) [RHEA:10292]
Step 2 of 2: phosphoacetylglucosamine mutase (EC 5.4.2.3). Genes: M378DRAFT_195068 (A0A0C2TU96)
  N-acetyl-alpha-D-glucosamine 1-phosphate = N-acetyl-D-glucosamine 6-phosphate [RHEA:23804]

Sub-pathway: alpha-D-glucosamine 6-phosphate from D-fructose 6-phosphate
Step 1 of 1: glutamine--fructose-6-phosphate transaminase (isomerizing) (EC 2.6.1.16). Genes: M378DRAFT_25439 (A0A0C2X0Q4)
  D-fructose 6-phosphate + L-glutamine = D-glucosamine 6-phosphate + L-glutamate [RHEA:13237]

Not placed at a step:
Other members. Genes: M378DRAFT_117329 (A0A0C2XMB2)

Pathway: UDP-N-acetyl-alpha-D-glucosamine biosynthesis (nucleotide-sugar biosynthesis) in Amanita muscaria Koide BX008.
